Vancomycin resistance - Mariprofundus ferrinatatus
KEGG pathway mfn01502
Organism: Mariprofundus ferrinatatus (Prokaryotes > Bacteria > other Pseudomonadota > Mariprofundus)
The steps and any description are KEGG's general ones. This genome's genes are matched to them by orthology.
Class: Human Diseases > Drug resistance: antimicrobial

Vancomycin (VCM) is a glycopeptide antibiotic agent that inhibits the synthesis of peptidolgycan in the production of bacterial cell walls. It is active in most Gram-positive bacteria and acts by binding to the D-Ala-D-Ala C-terminus of pentapeptide, thus blocking the addition of subunits to the peptidoglycan backbone. The resistance to VCM was first described among enterococci in the late 1980s in Europe. Subsequently, vancomycin-resistant enteococci (VRE) have been observed in many countries. The genes encoding resistance are carried on plasmids that can tranfer themselves from cell to cell and on tranponsons that can jump from plamids to the chromosome. Up to now, at least six resistance operon types are characterized, namely VanA, VanB, VanC, VanD, VanE and VanG. The VanA and VanB operons are detected on plasmids or in the chromosome, whereas the rest are found in the chromosome. In addition, Streptomyces, which is non-pathogenic, non-glycopeptide-producing actinomycete, also shows high-level resistance to VCM. In Streptomyces, novel genes (vanK and vanJ) are characterized with no counterparts found in the resistance clusters of pathogenic bacteria. The expression of vancomycin resistance pathway is induced by the VanS-VanR two component system, and D-Ala-D-Lac or D-Ala-D-Ser dipsipeptides are formed in place of D-Ala-D-Ala dipeptide. Thus, VCM cannot bind to pentadepsipeptide[D-Lac] or pentadepsipeptide[D-Ser]. The D-Ala-D-Lac variation shows high levels of resistance to VCM, especially in VanA type, wheras the D-Ala-D-Ser variation shows low levels of resistance. The modified pepidoglycan can interact with cross-linking enzymes (PBPs), thus cell wall is successfully formed.

Genes
- Ga0123462_1842: D-alanine--D-alanine ligase [K01921; EC 6.3.2.4]
- Ga0123462_0541: alanine racemase [K01775; EC 5.1.1.1]
- Ga0123462_1849: UDP-N-acetylmuramoyl-tripeptide--D-alanyl-D-alanine ligase [K01929; EC 6.3.2.10]
- Ga0123462_1848: Phospho-N-acetylmuramoyl-pentapeptide-transferase [K01000; EC 2.7.8.13]
- Ga0123462_1845: UDP-N-acetylglucosamine-N-acetylmuramylpentapeptide N-acetylglucosamine transferase [K02563; EC 2.4.1.227]
